Organism: Desulfococcus multivorans DSM 2059. Proteins placed by automatic annotation (unreviewed entries).

Other members. Genes: acpP (dsmv_2216, S7V9N6)

Pathway: KDO(2)-lipid A biosynthesis (glycolipid biosynthesis) in Desulfococcus multivorans DSM 2059.
